Tricarboxylic acid cycle in Kribbella flavida DSM 17836

Class: Carbohydrate metabolism. Proteins placed by automatic annotation (unreviewed entries).

Sub-pathway: isocitrate from oxaloacetate
Step 1 of 2: citrate synthase (unknown stereospecificity) (EC 2.3.3.16); citrate (Si)-synthase (EC 2.3.3.1). Genes: Kfla_6088 (D2PU40), Kfla_4961 (D2Q231)
  oxaloacetate + acetyl-CoA + H2O = citrate + CoA + H(+) [RHEA:16845]
Step 2 of 2: aconitate hydratase (EC 4.2.1.3). Genes: Kfla_3756 (D2PNZ3)
  citrate = D-threo-isocitrate [RHEA:10336]

Sub-pathway: succinyl-CoA from 2-oxoglutarate (dehydrogenase route)
Step 1 of 1: dihydrolipoyllysine-residue succinyltransferase (EC 2.3.1.61); oxoglutarate dehydrogenase (succinyl-transferring) (EC 1.2.4.2). Genes: Kfla_5184 (D2Q4U4)
  N(6)-[(R)-dihydrolipoyl]-L-lysyl-[protein] + succinyl-CoA = N(6)-[(R)-S(8)-succinyldihydrolipoyl]-L-lysyl-[protein] + CoA [RHEA:15213]
  N(6)-[(R)-lipoyl]-L-lysyl-[protein] + 2-oxoglutarate + H(+) = N(6)-[(R)-S(8)-succinyldihydrolipoyl]-L-lysyl-[protein] + CO2 [RHEA:12188]

Sub-pathway: succinate from succinyl-CoA (ligase route)
Step 1 of 1: succinate--CoA ligase (ADP-forming) (EC 6.2.1.5); succinate--CoA ligase (GDP-forming) (EC 6.2.1.4). Genes: sucD (Kfla_2137, D2PS95), sucC (Kfla_2138, D2PS96), sucC (Kfla_1272, D2Q461), sucD (Kfla_1273, D2Q462)
  succinate + ATP + CoA = succinyl-CoA + ADP + phosphate [RHEA:17661]
  GTP + succinate + CoA = succinyl-CoA + GDP + phosphate [RHEA:22120]

Sub-pathway: fumarate from succinate (eukaryal route)
Step 1 of 1: succinate dehydrogenase (EC 1.3.5.1). Genes: Kfla_1338 (D2PKC8)
  a quinone + succinate = fumarate + a quinol [RHEA:40523]

Sub-pathway: (S)-malate from fumarate
Step 1 of 1: fumarate hydratase (EC 4.2.1.2). Genes: fumC (Kfla_5598, D2PNC0)
  (S)-malate = fumarate + H2O [RHEA:12460]

Not placed at a step:
Other members. Genes: Kfla_3646 (D2PMZ9), Kfla_5891 (D2PRH7), Kfla_4962 (D2Q232)
